Organism: Citrullus lanatus subsp. vulgaris cv. Charleston Gray
Source: WatermelonCyc enzyme list, placed on PMN pathways by enzyme name (computationally predicted pathway/genome database)

Reaction steps:
1. UDP-α-D-glucose + D-glucopyranose 6-phosphate => α,α-trehalose 6-phosphate + UDP + H+ (EC 2.4.1.15)
   enzyme: trehalose-6-phosphate synthase, encoded by CLCG11G017190, CLCG06G016880, CLCG07G002600, CLCG01G023920, CLCG03G007280, CLCG10G001420, CLCG05G025190
2. α,α-trehalose 6-phosphate + H2O => α,α-trehalose + phosphate (EC 3.1.3.12)
   enzyme: trehalose-6-phosphate phosphatase, encoded by CLCG07G009540, CLCG00G003590, CLCG01G018890, CLCG08G011010, CLCG01G023920, CLCG03G000310, CLCG05G007370, CLCG05G008760, CLCG10G002990

Genes (15): CLCG11G017190, CLCG06G016880, CLCG07G002600, CLCG01G023920, CLCG03G007280, CLCG10G001420, CLCG05G025190, CLCG07G009540, CLCG00G003590, CLCG01G018890, CLCG08G011010, CLCG03G000310, CLCG05G007370, CLCG05G008760, CLCG10G002990

This is the pathway trehalose biosynthesis I

Identifier: TRESYN-PWY
Synonyms: trehalose biosynthesis
Pathway class: Trehalose Biosynthesis
Linked pathways: α,α-trehalose -> trehalose degradation II (cytosolic)
Evidence in the reference record: experimental

Summary (from the reference record of this pathway):
General Information: α,α-trehalose is a disaccharide widespread among microorganisms and invertebrates [PMID 4377836], where it plays a role in stress protection, particularly with regard to desiccation, freezing, and heat stress [PMID 2256682, 9302019]. Until recently, it was thought that plants did not produce trehalose. However, using GC-MS and NMR analysis, trehalose was shown to be produced in Arabidopsis [PMID 11520870]. In fact, an Arabidopsis mutant with a T-DNA insertion disrupting AtTPS1 is embryo lethal, indicating that trehalose synthesis plays an essential role in plants [PMID 11851922]. The biosynthesis pathway is the same for all species and comprises two steps: the formation of α,α-trehalose 6-phosphate from glucose and glucose 6-phosphate by a trehalose-6-phosphate synthase (TPS) and the conversion of this compound into trehalose by a trehalose-phosphatase (TPP). In Arabidopsis, a large number of genes were shown to be structurally related to both TPSs and TPPs [PMID 11701378], however, only a handful have been shown so far to possess those activities [PMID 11520870].
